Valine, leucine and isoleucine degradation in Klebsiella quasivariicola
Subsystem of 2026240.29 (emmamglass/ProbioticsAndWomensHealth), a genome-scale metabolic model of Klebsiella quasivariicola. It holds 17 reactions and 21 genes.
The model file names no subsystems; reactions are grouped by the subsystem or pathway that their identifiers have in BiGG, VMH, KEGG or MetaCyc, so a group may be only a fragment of its pathway.
The model names genes by KEGG entries, such as flh:EJ997_05905. These are probably homologs, not this organism's own genes.

reaction | equation | compartment | EC | gene rule | PMID
Isovaleryl-Coa Dehydrogenase | FAD + Isovaleryl-CoA <=> FADH2 + Dimethylacryloyl-CoA | cytosol | 1.3.8.4, 1.3.99.10, 1.3.99.3 | flh:EJ997_05905 or rhc:RGUI_0445 or rey:O5Y_28460 | -
Enoyl-Coa Hydratase, 3-Hydroxyisovaleryl-Coa Forming | H2O + Dimethylacryloyl-CoA <=> 3-Hydroxyisovaleryl-CoA | cytosol | 4.2.1.17 | dex:HWD60_13890 or kqv:B8P98_15245 or kqv:B8P98_08105 or kqv:B8P98_26540 | -
3-Hydroxy-2-methylpropanoate:NAD+ oxidoreductase | (2R)-3-hydroxy-2-methylpropanoate + NAD <=> (2S)-2-methyl-3-oxopropanoate + NADH + H+ | cytosol | 1.1.1.31, 1.1.1.35 | now:GBF35_33965 or agg:C1N71_08175 or nen:NCHU2750_39990 or mauu:NCTC10437_02754 or kqv:B8P98_13985 or kqv:B8P98_08105 or brx:BH708_16175 or kqv:B8P98_26540 | -
Methylmalonate-Semialdehyde Dehydrogenase (Acylating) | NAD + CoA + (2S)-2-methyl-3-oxopropanoate <=> NADH + CO2 + Propionyl-CoA | cytosol | 1.2.1.27 | kqv:B8P98_24710 | -
Acetyl-Coa C-Acyltransferase | 2-Methylacetoacetyl-CoA + CoA <=> Acetyl-CoA + Propionyl-CoA | cytosol | 2.3.1.16, 2.3.1.9 | kqv:B8P98_14805 or kqv:B8P98_08100 or kqv:B8P98_26545 | -
(S)-3-Hydroxyisobutyryl-CoA hydro-lyase | Methacrylyl-CoA + H2O <=> (S)-3-Hydroxyisobutyryl-CoA | cytosol | 4.2.1.17 | dex:HWD60_13890 or kqv:B8P98_15245 or kqv:B8P98_08105 or kqv:B8P98_26540 | -
Unsaturated Acyl-Coa Hydratase | 2-methyl-3-hydroxy-butyryl-CoA <=> Tiglyl-CoA + H2O | cytosol | 4.2.1.17 | dex:HWD60_13890 or kqv:B8P98_15245 or kqv:B8P98_08105 or kqv:B8P98_26540 | -
(2S,3S)-3-hydroxy-2-methylbutanoyl-CoA:NAD+ oxidoreductase | NAD + 2-methyl-3-hydroxy-butyryl-CoA <=> NADH + H+ + 2-Methylacetoacetyl-CoA | cytosol | 1.1.1.178, 1.1.1.35 | kqv:B8P98_08105 or kqv:B8P98_26540 | -
L-3-Amino-isobutanoate:2-oxoglutarate aminotransferase | L-3-Amino-isobutyrate + 2-Oxoglutarate <=> L-Glutamate + 3-Oxo-2-methylpropanoate | cytosol | 2.6.1.22 | kqv:B8P98_22320 | -
Valine Transaminase | 2-Oxoglutarate + L-Valine <=> L-Glutamate + 3-Methyl-2-oxobutanoate | cytosol | 2.6.1.42, 2.6.1.6 | kqv:B8P98_26975 | -
Isoleucine Transaminase | L-Isoleucine + 2-Oxoglutarate <=> L-Glutamate + 3MOP | cytosol | 2.6.1.42 | kqv:B8P98_26975 | -
BRANCHED-CHAINAMINOTRANSFERLEU-RXN | L-Leucine + 2-Oxoglutarate <=> L-Glutamate + 4MOP | cytosol | 2.6.1.42, 2.6.1.6, 2.6.1.67 | kqv:B8P98_26975 | -
3-methyl-2-oxobutanoate dehydrogenase, 4-Methyl-2-oxopentanoate transforming | 4MOP + TPP + H+ <=> 3-Methyl-1-hydroxybutyl-TPP + CO2 | cytosol | 1.2.4.4 | sta:STHERM_c19760 | -
3-methyl-2-oxobutanoate dehydrogenase, 3-Methyl-2-oxopentanoate transforming | TPP + H+ + 3MOP <=> 2-Methyl-1-hydroxybutyl-TPP + CO2 | cytosol | 1.2.4.4 | sta:STHERM_c19760 | -
3-methyl-2-oxobutanoate dehydrogenase | TPP + H+ + 3-Methyl-2-oxobutanoate <=> CO2 + 2-Methyl-1-hydroxypropyl-TPP | cytosol | 1.2.4.4 | sta:STHERM_c19760 | -
3-methyl-2-oxobutanoate dehydrogenase, 2-Methyl-1-hydroxypropyl-ThPP transforming | 2-Methyl-1-hydroxypropyl-TPP + Lipoamide <=> TPP + S-(2-Methylpropionyl)-dihydrolipoamide | cytosol | 1.2.4.4 | sta:STHERM_c19760 | -
(S)-Methylmalonate semialdehyde:NAD+ oxidoreductase | 3-Oxo-2-methylpropanoate + H2O + NAD <=> Methylmalonate + NADH + 2 H+ | cytosol | 1.2.1.3 | sld:T261_0279 | -